Arginine biosynthesis in Psychroflexus torquis ATCC 700755

Genome GCF_000153485.2 (Bacteroidota); 10 of 12 orthologous groups present.

- ArgA, N-acetylglutamate synthase (COG1246; EC 2.3.1.1): P700755_RS02800 (WP_245535995.1, 147 aa), P700755_RS18485 (WP_015026123.1, 133 aa)
  L-glutamate + acetyl-CoA = N-acetyl-L-glutamate + CoA + H(+)
- ArgB, N-acetylglutamate kinase (COG0548; EC 2.7.2.8): P700755_RS00260 (WP_015022750.1, 260 aa)
  N-acetyl-L-glutamate + ATP = N-acetyl-L-glutamyl 5-phosphate + ADP
- ArgC, N-acetyl-gamma-glutamylphosphate reductase (COG0002; EC 1.2.1.38): P700755_RS00280 (WP_015022754.1, 325 aa)
  N-acetyl-L-glutamate 5-semialdehyde + phosphate + NADP(+) = N-acetyl-L-glutamyl 5-phosphate + NADPH + H(+)
- ArgD, Acetylornithine aminotransferase (COG4992; EC 2.6.1.11;EC 2.6.1.17): P700755_RS00270 (WP_015022752.1, 374 aa), P700755_RS02355 (WP_015023154.1, 398 aa), P700755_RS14900 (WP_015025467.1, 435 aa)
  N(2)-acetyl-L-ornithine + 2-oxoglutarate = N-acetyl-L-glutamate 5-semialdehyde + L-glutamate; N-succinyl-(2S,6S)-2,6-diaminopimelate + 2-oxoglutarate = (S)-2-succinylamino-6-oxoheptanedioate + L-glutamate
- ArgE, Acetylornithine deacetylase (COG0624; EC 3.5.1.16): P700755_RS00255 (WP_015022749.1, 357 aa), P700755_RS09640 (WP_015024480.1, 465 aa)
  N(2)-acetyl-L-ornithine + H2O = L-ornithine + acetate
- CarA, Carbamoylphosphate synthase small subunit (COG0505; EC 6.3.5.5): P700755_RS04595 (WP_015023573.1, 372 aa)
  hydrogencarbonate + L-glutamine + 2 ATP + H2O = carbamoyl phosphate + L-glutamate + 2 ADP + phosphate + 2 H(+)
- CarB, Carbamoylphosphate synthase large subunit (COG0458; EC 6.3.5.5): P700755_RS05480 (WP_015023739.1, 389 aa), P700755_RS17770 (WP_015025997.1, 950 aa)
  hydrogencarbonate + L-glutamine + 2 ATP + H2O = carbamoyl phosphate + L-glutamate + 2 ADP + phosphate + 2 H(+)
- ArgF, Ornithine carbamoyltransferase (COG0078; EC 2.1.3.3): P700755_RS00265 (WP_041758089.1, 313 aa)
  carbamoyl phosphate + L-ornithine = L-citrulline + phosphate + H(+)
- ArgG, Argininosuccinate synthase (COG0137; EC 6.3.4.5): P700755_RS00285 (WP_015022755.1, 394 aa)
  L-citrulline + L-aspartate + ATP = 2-(N(omega)-L-arginino)succinate + AMP + diphosphate + H(+)
- ArgH, Argininosuccinate lyase (COG0165; EC 4.3.2.1): P700755_RS00250 (WP_015022748.1, 424 aa)
  2-(N(omega)-L-arginino)succinate = fumarate + L-arginine
Not found in this genome: ArgJ (COG1364), ArgD (COG0160)
